A KEGG organism pathway
Organism: Equus asinus (ass) (Eukaryotes > Animals > Mammals > Perissodactyla)
The steps and any description are KEGG's general ones. This genome's genes are matched to them by orthology.

Genes:
DAG1 (106830692): dystroglycan 1 [K06265]
TFRC (106824420): transferrin receptor protein 1 [K06503]
LAMP2 (106824845): lysosome-associated membrane glycoprotein 2 isoform X1 [K06528]
LAMP1 (106848193): lysosome-associated membrane glycoprotein 1 [K06528]
LOC106844506 (106844506): CD209 antigen-like protein E [K06563]
CD209 (106844507): CD209 antigen isoform X1 [K06563]
NRP2 (106828147): neuropilin 2 [K06819]
MYH14 (106824144): LOW QUALITY PROTEIN: myosin-14 [K10352]
MYH11 (106828833): myosin-11 isoform X1 [K10352]
MYH9 (106837635): myosin-9 [K10352]
MYH10 (106845747): myosin-10 isoform X1 [K10352]
PCDH20 (106827611): protocadherin-20 [K16498]
PCDH9 (106827612): protocadherin-9 isoform X1 [K16498]
PCDH1 (106836967): protocadherin-1 isoform X1 [K16498]
PCDH11X (106838659): protocadherin-11 X-linked isoform X1 [K16498]
PCDH7 (106843736): LOW QUALITY PROTEIN: protocadherin-7 [K16498]

This pathway is Virion - Lassa virus and SFTS virus - Equus asinus (ass).
KEGG pathway eai03273
Class: Genetic Information Processing > Information processing in viruses
